# Cell cycle organisation > organellar DNA replication > RNA primer removal > plastidial RNA exonuclease

Organism: Oryza brachyantha
Source: MapMan bin assignment (PLAZA 5.0)

Genes assigned to this bin (1):
- LOC102712036 (5'-3' exonuclease)

Identifier: 13.5.6.1
Parent bin: Cell cycle organisation > organellar DNA replication > RNA primer removal
